Formaldehyde degradation in Methylomonas koyamae

Class: One-carbon metabolism. Proteins placed by automatic annotation (unreviewed entries).

Sub-pathway: formate from formaldehyde (H(4)MPT route)
Step 3 of 5: methenyltetrahydromethanopterin cyclohydrolase (EC 3.5.4.27). Genes: mch (A1355_17980, A0A177PCN7)
  5,10-methenyl-5,6,7,8-tetrahydromethanopterin + H2O = N(5)-formyl-5,6,7,8-tetrahydromethanopterin + H(+) [RHEA:19053]
Step 4 of 5: formylmethanofuran--tetrahydromethanopterin N-formyltransferase (EC 2.3.1.101). Genes: ffsA (A1355_18785, A0A177P886)
  N-formylmethanofuran + 5,6,7,8-tetrahydromethanopterin + H(+) = N(5)-formyl-5,6,7,8-tetrahydromethanopterin + methanofuran [RHEA:18061]
